One subsystem of AGORA2 Lachnospiraceae nov ERR1022431, a genome-scale metabolic model of Lachnospiraceae nov ERR1022431, version 2.01: 23 reactions and 21 genes.
Reactions are grouped by the subsystem they have in other AGORA2 strains.

reaction | equation | compartment | EC | gene rule | PMID
Carbamoyl-Phosphate Synthase (Glutamine-Hydrolysing) | 2 ATP + L-glutamine + Water + Bicarbonate -> 2 ADP + Carbamoyl phosphate + L-glutamate + 2 proton + hydrogenphosphate | cytoplasm | 6.3.5.5 | (ERR1022431.contigs.RAST.CDS.87 or ERR1022431.contigs.RAST.CDS.1771) and ERR1022431.contigs.RAST.CDS.1772 | -
aspartate carbamoyltransferase | L-aspartate + Carbamoyl phosphate -> N-Carbamoyl-L-aspartate + proton + hydrogenphosphate | cytoplasm | 2.1.3.2 | ERR1022431.contigs.RAST.CDS.3501 or ERR1022431.contigs.RAST.CDS.3500 | -
Dihydroorotase | (S)-dihydroorotate + Water <-> N-Carbamoyl-L-aspartate + proton | cytoplasm | 3.5.2.3 | ERR1022431.contigs.RAST.CDS.191 | -
CTP Synthase (Glutamine) | ATP + L-glutamine + Water + UTP -> ADP + CTP + L-glutamate + 2 proton + hydrogenphosphate | cytoplasm | 6.3.4.2 | ERR1022431.contigs.RAST.CDS.966 | -
dihydoorotic acid dehydrogenase (quinone8) | (S)-dihydroorotate + Ubiquinone-8 -> Orotate + Ubiquinol-8 | cytoplasm | 1.3.5.2 | ERR1022431.contigs.RAST.CDS.193 and ERR1022431.contigs.RAST.CDS.194 | -
Orotidine-5-phosphate pyrophosphate phosphoribosyltransferase | Orotate + 5-Phospho-alpha-D-ribose 1-diphosphate -> Orotidine 5-phosphate + Diphosphate | cytoplasm | 2.4.2.10 | ERR1022431.contigs.RAST.CDS.195 | -
Orotidine-5-Phosphate Decarboxylase | proton + Orotidine 5-phosphate -> Carbon dioxide + UMP | cytoplasm | 4.1.1.23 | ERR1022431.contigs.RAST.CDS.192 | -
dihydroorotic acid (menaquinone-8) | (S)-dihydroorotate + Menaquinone 8 -> Menaquinol 8 + Orotate | cytoplasm | 1.3.5.2 | ERR1022431.contigs.RAST.CDS.193 and ERR1022431.contigs.RAST.CDS.194 | -
Uridine Kinase (ATP:Uridine) | ATP + Uridine -> ADP + proton + UMP | cytoplasm | 2.7.1.213, 2.7.1.48 | ERR1022431.contigs.RAST.CDS.3779 or ERR1022431.contigs.RAST.CDS.988 | -
cytidine kinase (dCTP:Cytidine) | Cytidine + dCTP -> CMP + dCDP + proton | cytoplasm | 2.7.1.48 | ERR1022431.contigs.RAST.CDS.3779 | -
cytidine kinase (dUTP:Cytidine) | Cytidine + dUTP -> CMP + dUDP + proton | cytoplasm | 2.7.1.48 | ERR1022431.contigs.RAST.CDS.3779 | -
cytidine kinase (dATP:Cytidine) | Cytidine + dATP -> CMP + dADP + proton | cytoplasm | 2.7.1.48 | ERR1022431.contigs.RAST.CDS.3779 | -
cytidine kinase (dGTP:Cytidine) | Cytidine + dGTP -> CMP + dGDP + proton | cytoplasm | 2.7.1.48 | ERR1022431.contigs.RAST.CDS.3779 | -
cytidine kinase (dTTP:Cytidine) | Cytidine + dTTP -> CMP + dTDP + proton | cytoplasm | 2.7.1.48 | ERR1022431.contigs.RAST.CDS.3779 | -
uridine kinase (GTP:Uridine) | GTP + Uridine -> GDP + proton + UMP | cytoplasm | 2.7.1.48 | ERR1022431.contigs.RAST.CDS.3779 or ERR1022431.contigs.RAST.CDS.988 | -
uridine kinase (ITP:Uridine) | ITP(3-) + Uridine -> proton + IDP(3-) + UMP | cytoplasm | 2.7.1.48 | ERR1022431.contigs.RAST.CDS.3779 or ERR1022431.contigs.RAST.CDS.988 | -
uridine kinase (UTP:Uridine) | Uridine + UTP -> proton + UDP + UMP | cytoplasm | 2.7.1.48 | ERR1022431.contigs.RAST.CDS.3779 | -
uridine kinase (dCTP:Uridine) | dCTP + Uridine -> dCDP + proton + UMP | cytoplasm | 2.7.1.48 | ERR1022431.contigs.RAST.CDS.3779 | -
uridine kinase (dUTP:Uridine) | dUTP + Uridine -> dUDP + proton + UMP | cytoplasm | 2.7.1.48 | ERR1022431.contigs.RAST.CDS.3779 | -
uridine kinase (dATP:Uridine) | dATP + Uridine -> dADP + proton + UMP | cytoplasm | 2.7.1.48 | ERR1022431.contigs.RAST.CDS.3779 | -
uridine kinase (dGTP:Uridine) | dGTP + Uridine -> dGDP + proton + UMP | cytoplasm | 2.7.1.48 | ERR1022431.contigs.RAST.CDS.3779 | -
uridine kinase (dTTP:Uridine) | dTTP + Uridine -> dTDP + proton + UMP | cytoplasm | 2.7.1.48 | ERR1022431.contigs.RAST.CDS.3779 | -
yUMP synthetase | alpha-D-Ribose 5-phosphate + uracil <-> Water + Pseudouridine 5-phosphate | cytoplasm | 4.2.1.70 | ((ERR1022431.contigs.RAST.CDS.1013 or ERR1022431.contigs.RAST.CDS.2845) and ERR1022431.contigs.RAST.CDS.1842) or unknown genes and ERR1022431.contigs.RAST.CDS.2114 and ERR1022431.contigs.RAST.CDS.2110 and (ERR1022431.contigs.RAST.CDS.3749 or ERR1022431.contigs.RAST.CDS.1746 or ERR1022431.contigs.RAST.CDS.3097) and unknown gene) | -

Genes: ERR1022431.contigs.RAST.CDS.3501, ERR1022431.contigs.RAST.CDS.3500, ERR1022431.contigs.RAST.CDS.87, ERR1022431.contigs.RAST.CDS.1771, ERR1022431.contigs.RAST.CDS.1772, ERR1022431.contigs.RAST.CDS.966, ERR1022431.contigs.RAST.CDS.193, ERR1022431.contigs.RAST.CDS.194, ERR1022431.contigs.RAST.CDS.191, ERR1022431.contigs.RAST.CDS.192, ERR1022431.contigs.RAST.CDS.195, ERR1022431.contigs.RAST.CDS.3779, ERR1022431.contigs.RAST.CDS.988, ERR1022431.contigs.RAST.CDS.1013, ERR1022431.contigs.RAST.CDS.2845, ERR1022431.contigs.RAST.CDS.1842, ERR1022431.contigs.RAST.CDS.2114, ERR1022431.contigs.RAST.CDS.2110, ERR1022431.contigs.RAST.CDS.3749, ERR1022431.contigs.RAST.CDS.1746, ERR1022431.contigs.RAST.CDS.3097

Subsystem: Pyrimidine synthesis